Lipoprotein biosynthesis (signal peptide cleavage) in Branchiibius hedensis

Class: Protein modification. Proteins placed by automatic annotation (unreviewed entries).

Other members. Genes: lspA (SAMN04489750_0867, A0A2Y9C132)
